A KEGG organism pathway
Organism: Phytobacter diazotrophicus (Prokaryotes > Bacteria > Enterobacteria > Phytobacter)
The steps and any description are KEGG's general ones. This genome's genes are matched to them by orthology.

## Reactions
epsilon-Caprolactone => 6-Hydroxyhexanoic acid. epsilon-Caprolactone + H2O <=> 6-Hydroxyhexanoic acid (R03751, EC 3.1.1.17). Catalysed by gluconolactonase: HHA33_03020.
5-Carboxy-2-pentenoyl-CoA => (3S)-3-Hydroxyadipyl-CoA. 5-Carboxy-2-pentenoyl-CoA + H2O <=> (3S)-3-Hydroxyadipyl-CoA (R06942, EC 4.2.1.17). Catalysed by 3-hydroxyacyl-CoA dehydrogenase / enoyl-CoA hydratase / 3-hydroxybutyryl-CoA epimerase: fadJ (HHA33_09750); 3-hydroxyacyl-CoA dehydrogenase / enoyl-CoA hydratase / 3-hydroxybutyryl-CoA epimerase / enoyl-CoA isomerase: fadB (HHA33_00955).
(3S)-3-Hydroxyadipyl-CoA => 3-Oxoadipyl-CoA. (3S)-3-Hydroxyadipyl-CoA + NAD+ <=> 3-Oxoadipyl-CoA + NADH + H+ (R06941, EC 1.1.1.35). Catalysed by 3-hydroxyacyl-CoA dehydrogenase / enoyl-CoA hydratase / 3-hydroxybutyryl-CoA epimerase: fadJ; 3-hydroxyacyl-CoA dehydrogenase / enoyl-CoA hydratase / 3-hydroxybutyryl-CoA epimerase / enoyl-CoA isomerase: fadB.

Name of this pathway: Caprolactam degradation - Phytobacter diazotrophicus
KEGG pathway pdz00930
Class: Metabolism > Xenobiotics biodegradation and metabolism
